# Mycolic acid biosynthesis - Veillonella parvula
KEGG pathway vpr00074
Organism: Veillonella parvula (Prokaryotes > Bacteria > other Bacillota > Veillonella)
Derived from the reference map by orthology, which does not show that the pathway is active here.
Class: Metabolism > Lipid metabolism

Mycolic acids are alpha-alkyl, beta-hydroxy long-chain fatty acids, which are essential components of the cell walls of mycobacteria and related bacteria such as Nocardia and Rhodococcus. The structures of mycolic acids are composed of a meromycolic chain and an alpha-branch. Functional groups and carbon chain lengths vary depending on the genus, species and strain levels of bacteria. Corynebacteria also synthesize mycolic acids, called corynomycolic acids, which are shorter and less modified than mycobacterial mycolic acids. In mycobacteria, the biosynthetic pathway starts with de novo synthesis and elongation of fatty acids by FAS I and FAS II, respectively. FAS II products undergo further elongation, desaturation and modification to produce meromycolic acids, while carboxylation of very-long-chain acyl-CoA further elongated by FAS I yields carboxyacyl-CoA (alpha-branch). Mycolic beta-ketoester formed by condensation of the activated meromycolic chain and the carboxylated acyl chain, upon reduction, leads to the mature mycolate, TMM (trehalose monomycolate). Mycolyltransferase (Ag85) then catalyzes the transfer of a mycolate from TMM to the cell wall arabinogalactan and to other TMMs to form mAGP and TDM (trehalose dimycolate), respectively.

Reactions:
  Malonyl-CoA + Acyl-carrier protein => Malonyl-[acyl-carrier protein]. Malonyl-CoA + Acyl-carrier protein <=> CoA + Malonyl-[acyl-carrier protein] (R01626, EC 2.3.1.39). Catalysed by [acyl-carrier-protein] S-malonyltransferase: Vpar_0698.
  Apo-[acyl-carrier protein] => Acyl-carrier protein. CoA + Apo-[acyl-carrier protein] <=> Adenosine 3',5'-bisphosphate + Acyl-carrier protein (R01625, EC 2.7.8.7). Catalysed by holo-[acyl-carrier protein] synthase: Vpar_1047.

Other genes on the map:
  Vpar_0700: acyl carrier protein [K02078]
